Siroheme biosynthesis in Texcoconibacillus texcoconensis

Class: Porphyrin-containing compound metabolism. Proteins placed by automatic annotation (unreviewed entries).

Sub-pathway: sirohydrochlorin from precorrin-2
Step 1 of 1: precorrin-2 dehydrogenase (EC 1.3.1.76). Genes: HNQ41_002226 (A0A840QRE5)
  precorrin-2 + NAD(+) = sirohydrochlorin + NADH + 2 H(+) [RHEA:15613]
